Vradi0221s00140 targets
Vigna radiata, PlantRegMap

Method: promoter motif matches that lie in conserved elements or pass the FunTFBS conservation filter

Targets with a functional binding site (FunTFBS) (11):
Vradi0215s00210, Vradi05g21280, Vradi01g11260, Vradi06g02940, Vradi06g16090, Vradi07g17020, Vradi09g05500, Vradi11g05470, Vradi07g26590, Vradi08g09600, Vradi06g06960

Targets with a motif in a conserved element (37):
Vradi11g05240, Vradi08g00870, Vradi0388s00020, Vradi0048s00570, Vradi07g15370, Vradi02g14010, Vradi0137s00220, Vradi07g17670, Vradi07g31320, Vradi09g02930, Vradi02g00550, Vradi10g08910, Vradi06g09120, Vradi04g09820, Vradi05g06850, Vradi0007s01910, Vradi07g26260, Vradi0023s00070, Vradi05g16730, Vradi09g02510, Vradi07g02940, Vradi03g07620, Vradi04g08290, Vradi05g17730, Vradi05g15050,
Vradi0083s01120, Vradi0179s00360, Vradi04g04010, Vradi01g13840, Vradi03g05090, Vradi04g10780, Vradi04g01220, Vradi02g03520, Vradi07g02330, Vradi05g19440, Vradi02g03670, Vradi02g02490
